tRNA modification in Gloeocapsopsis dulcis AAB1

Genome GCA_032163395.1 (Cyanobacteriota); 40 of 67 orthologous groups present.

- DusA, tRNA-dihydrouridine synthase (COG0042; EC 1.3.1.91): P0S91_22885 (WNN89063.1, 351 aa)
- MiaA, tRNA A37 N6-isopentenylltransferase MiaA (COG0324; EC 2.5.1.75): P0S91_00410 (WNN89600.1, 308 aa)
- MiaB, tRNA A37 methylthiotransferase MiaB (COG0621; EC 2.8.4.3): P0S91_21675 (WNN92040.1, 455 aa), P0S91_21800 (WNN88870.1, 440 aa)
- TsaB, tRNA A37 threonylcarbamoyladenosine modification protein TsaB (COG1214): P0S91_17570 (WNN88094.1, 212 aa)
- TsaC, tRNA A37 threonylcarbamoyladenosine synthetase subunit TsaC/SUA5/YrdC (COG0009; EC 2.7.7.87): P0S91_10205 (WNN91410.1, 219 aa), P0S91_23905 (WNN89246.1, 194 aa)
- TsaD, tRNA A37 threonylcarbamoyltransferase TsaD (COG0533; EC 2.3.1.234): P0S91_23875 (WNN89241.1, 348 aa)
- TsaE, tRNA A37 threonylcarbamoyladenosine biosynthesis protein TsaE (COG0802): P0S91_14915 (WNN87608.1, 157 aa)
- TrmB, tRNA G46 N7-methylase TrmB (COG0220; EC 2.1.1.33): P0S91_16765 (WNN87947.1, 210 aa)
- TrmD, tRNA G37 N-methylase TrmD (COG0336; EC 2.1.1.228): P0S91_14340 (WNN87504.1, 233 aa)
- MnmA, tRNA U34 2-thiouridine synthase MnmA/TrmU, contains the PP-loop ATPase domain (COG0482; EC 2.8.1.13): P0S91_06720 (WNN90764.1, 351 aa)
- MnmC, tRNA U34 5-methylaminomethyl-2-thiouridine-forming methyltransferase MnmC (COG4121; EC 2.1.1.61): P0S91_16170 (WNN87841.1, 287 aa)
- MnmE, tRNA U34 5-carboxymethylaminomethyl modifying GTPase MnmE/TrmE (COG0486): P0S91_22750 (WNN89038.1, 458 aa)
- MnmG, tRNA U34 5-carboxymethylaminomethyl modifying enzyme MnmG/GidA (COG0445): P0S91_22105 (WNN88925.1, 641 aa)
- PcnB, tRNA nucleotidyltransferase/poly(A) polymerase (COG0617; EC 2.7.7.72): P0S91_09155 (WNN91217.1, 915 aa), P0S91_17580 (WNN88096.1, 413 aa)
- QueA, S-adenosylmethionine:tRNA-ribosyltransferase-isomerase (queuine synthetase) (COG0809; EC 2.4.99.17): P0S91_04655 (WNN90389.1, 369 aa), P0S91_16900 (WNN87972.1, 349 aa)
- QueC, 7-cyano-7-deazaguanine synthase (queuosine biosynthesis) (COG0603; EC 6.3.4.20): P0S91_16590 (WNN87920.1, 236 aa)
- QueD, 6-pyruvoyl-tetrahydropterin synthase (COG0720; EC 4.1.2.50): P0S91_08250 (WNN91056.1, 289 aa)
- QueE, 7-carboxy-7-deazaguanine synthase NrdG/QueE (COG0602; EC:4.3.99.3): P0S91_08340 (WNN91070.1, 263 aa)
- QueFC, NADPH-dependent 7-cyano-7-deazaguanine reductase QueF, C-terminal domain (COG0780; EC 1.7.1.13): P0S91_13410 (WNN87336.1, 154 aa)
- QueG, Epoxyqueuosine reductase QueG (queuosine biosynthesis) (COG1600; EC 1.17.99.6): P0S91_13700 (WNN91971.1, 305 aa)
- SelU, tRNA 2-selenouridine synthase SelU, contains rhodanese domain (COG2603; EC 2.5.1.-): P0S91_03850 (WNN90243.1, 358 aa)
- SpoU, tRNA G18 (ribose-2'-O)-methylase SpoU (COG0566; EC 2.1.1.34): P0S91_00845 (WNN89682.1, 263 aa), P0S91_09235 (WNN91231.1, 312 aa)
- TadA, tRNA(Arg) A34 adenosine deaminase TadA (COG0590; EC 3.5.4.33): P0S91_00600 (WNN89635.1, 154 aa), P0S91_04530 (WNN90366.1, 141 aa), P0S91_20210 (WNN88582.1, 143 aa)
- RluF, tRNA(Tyr)-35 pseudouridylate synthase RluF (COG1187): P0S91_00285 (WNN89576.1, 257 aa), P0S91_15560 (WNN87731.1, 202 aa)
- Tgt, Queuine/archaeosine tRNA-ribosyltransferase (COG0343; EC 2.4.2.29): P0S91_23945 (WNN89253.1, 378 aa)
- TilS, tRNA(Ile)-lysidine synthase TilS/MesJ or tRNA-C32 2-thiocytidine synthase TtcA (COG0037; EC 6.3.4.19;EC 2.8.1.-): P0S91_13800 (WNN87404.1, 332 aa)
- Trm4, tRNA-C34 or C48 C5-methylase Trm4/Trm9 (COG0144; EC:2.1.1.229;EC 2.1.1.-): P0S91_04320 (WNN90328.1, 340 aa), P0S91_14005 (WNN87443.1, 446 aa)
- TrmA, tRNA/tmRNA/rRNA uracil-C5-methylase, TrmA/RlmC/RlmD family (COG2265; EC 2.1.1.35;EC 2.1.1.189;EC 2.1.1.190): P0S91_14260 (WNN87490.1, 466 aa)
- TrmFO, Folate-dependent tRNA-U54 methylase TrmFO/GidA (COG1206; EC 2.1.1.74): P0S91_23700 (WNN89208.1, 457 aa)
- TrmJ, tRNA-C32,U32 (ribose-2'-O)-methylase TrmJ or a related methyltransferase (COG0565; EC 2.1.1.200): P0S91_09315 (WNN91244.1, 246 aa)
- Dcm, tRNA-C38 C5-methylase DNMT2/TRDMT1 (COG0270; EC 2.1.1.204): P0S91_23785 (WNN89224.1, 427 aa)
- CmoB, tRNA-U34 carboxymethyltransferase CmoB (COG0500; EC 2.5.1.-): P0S91_02320 (WNN89956.1, 197 aa), P0S91_18105 (WNN92008.1, 230 aa)
- CmoM, tRNA-U34 5-carboxymethoxyuridine methylase CmoM (COG2227; EC:2.1.1.-): P0S91_07535 (WNN90916.1, 252 aa), P0S91_08455 (WNN91092.1, 215 aa), P0S91_09410 (WNN91262.1, 208 aa), P0S91_09450 (WNN91270.1, 1153 aa), P0S91_10345 (WNN91437.1, 227 aa), P0S91_11585 (WNN91664.1, 281 aa), P0S91_13455 (WNN87343.1, 394 aa), P0S91_15550 (WNN87729.1, 228 aa), P0S91_17970 (WNN88170.1, 283 aa)
- TapT, tRNA-U47 aminocarboxypropyltransferase TapT (COG1187; EC:2.5.1.25): P0S91_00285 (WNN89576.1, 257 aa), P0S91_15560 (WNN87731.1, 202 aa)
- TrmL, tRNA(Leu) C34 or U34 (ribose-2'-O)-methylase TrmL, contains SPOUT domain (COG0219; EC 2.1.1.207): P0S91_01675 (WNN89832.1, 153 aa)
- TrmN6, tRNA1(Val) A37 N6-methylase TrmN6 (COG4123; EC 2.1.1.223): P0S91_07420 (WNN90894.1, 218 aa)
- TrmR, tRNA 5-hydroxyU34 O-methylase TrmR/YrrM (COG4122; EC 2.1.1.-): P0S91_09620 (WNN91303.1, 218 aa), P0S91_14845 (WNN87596.1, 221 aa)
- Trm14, tRNA-G6 N2-methylase Trm14 (COG0116; EC 2.1.1.256): P0S91_04425 (WNN90345.1, 375 aa), P0S91_24015 (WNN89267.1, 306 aa)
- TruA, tRNA-U38,U39,U40 pseudouridine synthase TruA (COG0101; EC 5.4.99.12): P0S91_18945 (WNN88351.1, 290 aa)
- TruB, tRNA-U55 pseudouridine synthase TruB (COG0130; EC 5.4.99.25): P0S91_22295 (WNN88957.1, 296 aa)
Not found in this genome: MiaE (COG4445), TcdA (COG1179), Bud32 (COG3642), Pcc1 (COG2892), Trm11 (COG1041), CCA1 (COG1746), Cgi121 (COG1617), Gcd14 (COG2519), Pus10 (COG1258), SEN2 (COG1676), Tan1 (COG1818), Thg1 (COG4021), TiaS (COG1571), TmcA (COG1444), TmcAL (COG1323), Trl1 (COG5324), Trm5 (COG2520), Trm7 (COG0293), TrmK (COG2384), TrmO (COG1720), TrmY (COG1901), Trm1 (COG1867), Trm10 (COG2419), TruD (COG0585), Tyw1 (COG0731), Tyw3 (COG1590),  (COG2117)
